# RNA biosynthesis > RNA polymerase III-dependent transcription

Organism: Chara braunii
Source: MapMan bin assignment (PLAZA 5.0)

RNA biosynthesis > RNA polymerase III-dependent transcription > transcription factor (TFIIIa) (1):
CBR_g6693

RNA biosynthesis > RNA polymerase III-dependent transcription > TFIIIb transcription factor complex (3):
CBR_g31667 CBR_g31712 CBR_g30840

RNA biosynthesis > RNA polymerase III-dependent transcription > TFIIIc transcription factor complex (3):
CBR_g52462, CBR_g26464, CBR_g36749

RNA biosynthesis > RNA polymerase III-dependent transcription > TFIIIe transcription factor complex (2):
CBR_g5700, CBR_g5701

RNA biosynthesis > RNA polymerase III-dependent transcription > TFIIIf transcription factor heterodimer (4):
CBR_g22032, CBR_g50911, CBR_g50913, CBR_g900

Identifier: 15.4
Parent bin: RNA biosynthesis
Child terms with annotated genes: RNA biosynthesis > RNA polymerase III-dependent transcription > transcription factor (TFIIIa) (1); RNA biosynthesis > RNA polymerase III-dependent transcription > TFIIIb transcription factor complex (3); RNA biosynthesis > RNA polymerase III-dependent transcription > TFIIIc transcription factor complex (3); RNA biosynthesis > RNA polymerase III-dependent transcription > TFIIIe transcription factor complex (2); RNA biosynthesis > RNA polymerase III-dependent transcription > TFIIIf transcription factor heterodimer (4)
